A KEGG organism pathway
Organism: Lacticaseibacillus zeae (Prokaryotes > Bacteria > Bacilli > Lacticaseibacillus)
Derived from the reference map by orthology, which does not show that the pathway is active here.

## Reaction sequence 1
1) L-Aspartate => 4-Phospho-L-aspartate. ATP + L-Aspartate <=> ADP + 4-Phospho-L-aspartate (R00480, EC 2.7.2.4). Catalysed by aspartate kinase: KG087_00485, KG087_10085.
2) 4-Phospho-L-aspartate => L-Aspartate 4-semialdehyde. L-Aspartate 4-semialdehyde + Orthophosphate + NADP+ <=> 4-Phospho-L-aspartate + NADPH + H+ (R02291, EC 1.2.1.11). Catalysed by aspartate-semialdehyde dehydrogenase: KG087_00495.
3) L-Aspartate 4-semialdehyde <=> L-Homoserine. L-Homoserine + NAD+ <=> L-Aspartate 4-semialdehyde + NADH + H+ (R01773, EC 1.1.1.3). Catalysed by homoserine dehydrogenase: KG087_10080. Alternatively: L-Homoserine + NADP+ <=> L-Aspartate 4-semialdehyde + NADPH + H+ (R01775, EC 1.1.1.3). Catalysed by homoserine dehydrogenase: KG087_10080.
4) L-Homoserine => O-Phospho-L-homoserine. ATP + L-Homoserine <=> ADP + O-Phospho-L-homoserine (R01771, EC 2.7.1.39). Catalysed by homoserine kinase: KG087_10070.
5) O-Phospho-L-homoserine => L-Threonine. O-Phospho-L-homoserine + H2O <=> L-Threonine + Orthophosphate (R01466, EC 4.2.3.1). Catalysed by threonine synthase: KG087_10075.

## Further reactions
Glycine <=> L-Serine. 5,10-Methylenetetrahydrofolate + Glycine + H2O <=> Tetrahydrofolate + L-Serine (R00945, EC 2.1.2.1). Catalysed by glycine hydroxymethyltransferase: KG087_05600.
L-Serine => Pyruvate. L-Serine <=> Pyruvate + Ammonia (R00220, EC 4.3.1.17, 4.3.1.19). Catalysed by L-serine dehydratase: sdaAB (KG087_05785), sdaAA (KG087_05790); threonine dehydratase: tdcB (KG087_10205).
Dihydrolipoylprotein => Lipoylprotein. Dihydrolipoylprotein + NAD+ <=> Lipoylprotein + NADH + H+ (R03815, EC 1.8.1.4). Catalysed by dihydrolipoyl dehydrogenase: lpdA (KG087_06310).
L-Threonine => 2-Oxobutanoate. L-Threonine <=> 2-Oxobutanoate + Ammonia (R00996, EC 4.3.1.19). Catalysed by threonine dehydratase: tdcB.
2-Phospho-D-glycerate <=> 3-Phospho-D-glycerate (R01518, EC 5.4.2.11). Catalysed by 2,3-bisphosphoglycerate-dependent phosphoglycerate mutase: KG087_08130, KG087_09990, KG087_11210.

Name of this pathway: Glycine, serine and threonine metabolism - Lacticaseibacillus zeae
KEGG pathway lze00260
Class: Metabolism > Amino acid metabolism

## Modules complete in this genome
Threonine biosynthesis, aspartate => homoserine => threonine (M00018)
